Glycine biosynthesis in Salinisphaera japonica YTM-1

Class: Amino-acid biosynthesis. Proteins placed by automatic annotation (unreviewed entries).

Sub-pathway: glycine from L-serine
Step 1 of 1: glycine hydroxymethyltransferase (EC 2.1.2.1). Genes: glyA (SAJA_12435, A0A423PJ34)
  (6R)-5,10-methylene-5,6,7,8-tetrahydrofolate + glycine + H2O = (6S)-5,6,7,8-tetrahydrofolate + L-serine [RHEA:15481]
